communityA_1469948_3_modelXA_1313290_3_model (LuisSoares/MMinte): Reactions with no subsystem (part 9 of 11)
Organism: Kineothrix alysoides
1867 reactions and 1246 genes.

1393. isoheptadecanoyl phosphatidate cytidylyltransferase
   CTP + 1 2 diisoheptadecanoyl sn glycerol 3 phosphate <-> PPi + H + CDP 1 2 diisoheptadecanoylglycerol  (cytosol_0)
   Genes: (fig|1313290.3.peg.195) or RefSeq.1313290.3.CP005079.CDS.184803.185570.fwd

1394. isoheptadecanoyl CDPdiacylglycerol sn glycerol 3 phosphate 3 phosphatidyltransferase
   Glycerol 3 phosphate + CDP 1 2 diisoheptadecanoylglycerol <-> CMP + Diisoheptadecanoylphosphatidylglycerophosphate  (cytosol_0)
   Genes: RefSeq.1313290.3.CP005079.CDS.202007.202600.fwd or (fig|1313290.3.peg.212)

1395. isoheptadecanoyl Phosphatidylglycerophosphate phosphohydrolase
   H2O + Diisoheptadecanoylphosphatidylglycerophosphate -> Phosphate + H + Diisoheptadecanoylphosphatidylglycerol  (cytosol_0)
   Genes: RefSeq_._1313290_._3_._CP005079_._CDS_._630441_._630929_._rev

1396. isoheptadecanoyl CDPdiacylglycerol serine O phosphatidyltransferase
   L Serine + CDP 1 2 diisoheptadecanoylglycerol -> CMP + 2 H + Diisoheptadecanoylphosphatidylserine  (cytosol_0)
   Genes: unknown gene

1397. isoheptadecanoyl phosphatidylserine decarboxylase
   2 H + Diisoheptadecanoylphosphatidylserine -> CO2 + Diisoheptadecanoylphosphatidylethanolamine  (cytosol_0)
   Genes: unknown gene

1398. isoheptadecanoyl glycerol 3 phosphate O acyltransferase
   Glycerol 3 phosphate + fa11coa -> CoA + 1 isoheptadecanoyl sn glycerol 3 phosphate  (cytosol_0)
   Genes: unknown gene

1399. 6 methyl octanoyl ACP malonyl acyl carrier protein C acyltransferase decarboxylating
   Malonyl acyl carrierprotein + 6 methyl octanoyl ACP -> CO2 + ACP + 8 methyl 3 oxo decanoyl ACP  (cytosol_0)
   Genes: unknown gene

1400. 8 methyl 3 oxo decanoyl ACP NADP oxidoreductase
   NADPH + H + 8 methyl 3 oxo decanoyl ACP -> NADP + 8 methyl 3 hydroxy decanoyl ACP  (cytosol_0)
   Genes: unknown gene

1401. 8 methyl 3 hydroxy decanoyl ACP hydro lyase
   8 methyl 3 hydroxy decanoyl ACP -> H2O + 8 methyl trans dec 2 enoyl ACP  (cytosol_0)
   Genes: unknown gene

1402. 8 methyl trans dec 2 enoyl ACP NAD oxidoreductase A specific
   NADH + H + 8 methyl trans dec 2 enoyl ACP -> NAD + 8 methyl decanoyl ACP  (cytosol_0)
   Genes: unknown gene

1403. 8 methyl decanoyl ACP malonyl acyl carrier protein C acyltransferase decarboxylating
   Malonyl acyl carrierprotein + 8 methyl decanoyl ACP -> CO2 + ACP + 10 methyl 3 oxo dodecanoyl ACP  (cytosol_0)
   Genes: unknown gene

1404. 10 methyl 3 oxo dodecanoyl ACP NADP oxidoreductase
   NADPH + H + 10 methyl 3 oxo dodecanoyl ACP -> NADP + 10 methyl 3 hydroxy dodecanoyl ACP  (cytosol_0)
   Genes: unknown gene

1405. 10 methyl 3 hydroxy dodecanoyl ACP hydro lyase
   10 methyl 3 hydroxy dodecanoyl ACP -> H2O + 10 methyl trans dodec 2 enoyl ACP  (cytosol_0)
   Genes: unknown gene

1406. 10 methyl trans dodec 2 enoyl ACP NADP oxidoreductase A specific
   NADPH + H + 10 methyl trans dodec 2 enoyl ACP -> NADP + 10 methyl dodecanoyl ACP  (cytosol_0)
   Genes: unknown gene

1407. 10 methyl dodecanoyl ACP malonyl acyl carrier protein C acyltransferase decarboxylating
   Malonyl acyl carrierprotein + 10 methyl dodecanoyl ACP -> CO2 + ACP + 12 methyl 3 oxo tetra decanoyl ACP  (cytosol_0)
   Genes: unknown gene

1408. 12 methyl 3 oxo tetra decanoyl ACP NADP oxidoreductase
   NADPH + H + 12 methyl 3 oxo tetra decanoyl ACP -> NADP + 12 methyl 3 hydroxy tetra decanoyl ACP  (cytosol_0)
   Genes: unknown gene

1409. 12 methyl 3 hydroxy tetra decanoyl ACP hydro lyase
   12 methyl 3 hydroxy tetra decanoyl ACP -> H2O + 12 methyl trans tetra dec 2 enoyl ACP  (cytosol_0)
   Genes: unknown gene

1410. 12 methyl trans tetra dec 2 enoyl ACP NAD oxidoreductase A specific
   NADH + H + 12 methyl trans tetra dec 2 enoyl ACP -> NAD + 12 methyl tetra decanoyl ACP  (cytosol_0)
   Genes: unknown gene

1411. 12 methyl tetra decanoyl ACP malonyl acyl carrier protein C acyltransferase decarboxylating
   Malonyl acyl carrierprotein + 12 methyl tetra decanoyl ACP -> CO2 + ACP + 14 methyl 3 oxo hexa decanoyl ACP  (cytosol_0)
   Genes: unknown gene

1412. 14 methyl 3 oxo hexa decanoyl ACP NADP oxidoreductase
   NADPH + H + 14 methyl 3 oxo hexa decanoyl ACP -> NADP + 14 methyl 3 hydroxy hexa decanoyl ACP  (cytosol_0)
   Genes: unknown gene

1413. 14 methyl 3 hydroxy hexa decanoyl ACP hydro lyase
   14 methyl 3 hydroxy hexa decanoyl ACP -> H2O + 14 methyl trans hexa dec 2 enoyl ACP  (cytosol_0)
   Genes: unknown gene

1414. 14 methyl trans hexa dec 2 enoyl ACP NADP oxidoreductase A specific
   NADPH + H + 14 methyl trans hexa dec 2 enoyl ACP -> NADP + 14 methyl hexa decanoyl ACP  (cytosol_0)
   Genes: unknown gene

1415. 14 methyl hexa decanoyl ACP acyl carrier protein transferase
   CoA + 2 H + 14 methyl hexa decanoyl ACP -> fa12coa + ACP  (cytosol_0)
   Genes: unknown gene

1416. anteisoheptadecanoyl glycerol 3 phosphate O acyltransferase
   Glycerol 3 phosphate + fa12coa -> CoA + 1 anteisoheptadecanoyl sn glycerol 3 phosphate  (cytosol_0)
   Genes: unknown gene

1417. anteisoheptadecanoyl 1 acylglycerol 3 phosphate O acyltransferase
   fa12coa + 1 anteisoheptadecanoyl sn glycerol 3 phosphate -> CoA + H + 1 2 dianteisoheptadecanoyl sn glycerol 3 phosphate  (cytosol_0)
   Genes: unknown gene

1418. anteisoheptadecanoyl Diacylglycerol kinase
   ATP + 1 2 Dianteisoheptadecanoyl sn glycerol <-> ADP + 1 2 dianteisoheptadecanoyl sn glycerol 3 phosphate  (cytosol_0)
   Genes: RefSeq.1313290.3.CP005079.CDS.538627.538995.rev or (fig|1313290.3.peg.546)

1419. anteisoheptadecanoyl phosphatidate cytidylyltransferase
   CTP + 1 2 dianteisoheptadecanoyl sn glycerol 3 phosphate <-> PPi + H + CDP 1 2 dianteisoheptadecanoylglycerol  (cytosol_0)
   Genes: (fig|1313290.3.peg.195) or RefSeq.1313290.3.CP005079.CDS.184803.185570.fwd

1420. anteisoheptadecanoyl CDPdiacylglycerol sn glycerol 3 phosphate 3 phosphatidyltransferase
   Glycerol 3 phosphate + CDP 1 2 dianteisoheptadecanoylglycerol <-> CMP + Dianteisoheptadecanoylphosphatidylglycerophosphate  (cytosol_0)
   Genes: RefSeq.1313290.3.CP005079.CDS.202007.202600.fwd or (fig|1313290.3.peg.212)

1421. anteisoheptadecanoyl Phosphatidylglycerophosphate phosphohydrolase
   H2O + Dianteisoheptadecanoylphosphatidylglycerophosphate -> Phosphate + H + Dianteisoheptadecanoylphosphatidylglycerol  (cytosol_0)
   Genes: RefSeq_._1313290_._3_._CP005079_._CDS_._630441_._630929_._rev

1422. anteisoheptadecanoyl CDPdiacylglycerol serine O phosphatidyltransferase
   L Serine + CDP 1 2 dianteisoheptadecanoylglycerol -> CMP + 2 H + Dianteisoheptadecanoylphosphatidylserine  (cytosol_0)
   Genes: unknown gene

1423. anteisoheptadecanoyl phosphatidylserine decarboxylase
   2 H + Dianteisoheptadecanoylphosphatidylserine -> CO2 + Dianteisoheptadecanoylphosphatidylethanolamine  (cytosol_0)
   Genes: unknown gene

1424. 4 methyl hexanoyl ACP malonyl acyl carrier protein C acyltransferase decarboxylating
   Malonyl acyl carrierprotein + 4 methyl hexanoyl ACP -> CO2 + ACP + 6 methyl 3 oxo octanoyl ACP  (cytosol_0)
   Genes: unknown gene

1425. 6 methyl 3 oxo octanoyl ACP NADP oxidoreductase
   NADPH + H + 6 methyl 3 oxo octanoyl ACP -> NADP + 6 methyl 3 hydroxy octanoyl ACP  (cytosol_0)
   Genes: unknown gene

1426. 6 methyl 3 hydroxy octanoyl ACP hydro lyase
   6 methyl 3 hydroxy octanoyl ACP -> H2O + 6 methyl trans oct 2 enoyl ACP  (cytosol_0)
   Genes: unknown gene

1427. 6 methyl trans oct 2 enoyl ACP NAD oxidoreductase A specific
   NADH + H + 6 methyl trans oct 2 enoyl ACP -> NAD + 6 methyl octanoyl ACP  (cytosol_0)
   Genes: unknown gene

1428. 4 methyl 3 oxo hexanoyl ACP NADP oxidoreductase
   NADPH + H + 4 methyl 3 oxo hexanoyl ACP -> NADP + 4 methyl 3 hydroxy hexanoyl ACP  (cytosol_0)
   Genes: unknown gene

1429. 4 methyl 3 hydroxy hexanoyl ACP hydro lyase
   4 methyl 3 hydroxy hexanoyl ACP -> H2O + 4 methyl trans hex 2 enoyl ACP  (cytosol_0)
   Genes: unknown gene

1430. 4 methyl trans hex 2 enoyl ACP NADP oxidoreductase A specific
   NADPH + H + 4 methyl trans hex 2 enoyl ACP -> NADP + 4 methyl hexanoyl ACP  (cytosol_0)
   Genes: unknown gene

1431. 2 5 Diaminopyrimidine nucleoside triphosphate mutase
   2 5 Diaminopyrimidine nucleoside triphosphate <-> 2 5 Diamino 6 5 triphosphoryl 3 4 trihydroxy 2 oxopentyl amino 4 oxopyrimidine  (cytosol_0)
   Genes: (fig|1313290.3.peg.441) or RefSeq.1313290.3.CP005079.CDS.436823.438502.rev

1432. 2 Amino 4 hydroxy 6 erythro 1 2 3 trihydroxypropyl dihydropteridine triphosphate hydrolase
   2 5 Diamino 6 5 triphosphoryl 3 4 trihydroxy 2 oxopentyl amino 4 oxopyrimidine -> H2O + 7 8 Dihydroneopterin 3 triphosphate  (cytosol_0)
   Genes: (fig|1313290.3.peg.441) or RefSeq.1313290.3.CP005079.CDS.436823.438502.rev

1433. Deamido NAD L glutamine amido ligase AMP forming
   H2O + ATP + L Glutamine + Deamido NAD -> NAD + PPi + AMP + L Glutamate + 2 H  (cytosol_0)
   Genes: (fig|1313290.3.peg.1479) or (fig|1313290.3.peg.1480)

1434. UTP L glutamine amido ligase ADP forming
   H2O + ATP + L Glutamine + UTP -> ADP + Phosphate + L Glutamate + CTP + 2 H  (cytosol_0)
   Genes: fig|1313290.3.peg.1303

1435. isohexadecanoyl phosphatidate cytidylyltransferase
   CTP + 1 2 diisohexadecanoyl sn glycerol 3 phosphate <-> PPi + H + CDP 1 2 diisohexadecanoylglycerol  (cytosol_0)
   Genes: (fig|1313290.3.peg.195) or RefSeq.1313290.3.CP005079.CDS.184803.185570.fwd

1436. isohexadecanoyl CDPdiacylglycerol sn glycerol 3 phosphate 3 phosphatidyltransferase
   Glycerol 3 phosphate + CDP 1 2 diisohexadecanoylglycerol <-> CMP + Diisohexadecanoylphosphatidylglycerophosphate  (cytosol_0)
   Genes: RefSeq.1313290.3.CP005079.CDS.202007.202600.fwd or (fig|1313290.3.peg.212)

1437. isohexadecanoyl Phosphatidylglycerophosphate phosphohydrolase
   H2O + Diisohexadecanoylphosphatidylglycerophosphate -> Phosphate + H + Diisohexadecanoylphosphatidylglycerol  (cytosol_0)
   Genes: RefSeq_._1313290_._3_._CP005079_._CDS_._630441_._630929_._rev

1438. CDP diacylglycerol synthetase n C14 1
   CTP + 1 2 ditetradec 7 enoyl sn glycerol 3 phosphate <-> PPi + H + CDP 1 2 ditetradec 7 enoylglycerol  (cytosol_0)
   Genes: (fig|1313290.3.peg.195) or RefSeq.1313290.3.CP005079.CDS.184803.185570.fwd

1439. Phosphatidylglycerol synthase n C14 1
   Glycerol 3 phosphate + CDP 1 2 ditetradec 7 enoylglycerol <-> CMP + Phosphatidylglycerophosphate ditetradec 7 enoyl  (cytosol_0)
   Genes: RefSeq.1313290.3.CP005079.CDS.202007.202600.fwd or (fig|1313290.3.peg.212)

1440. phosphatidylglycerol phosphate phosphatase periplasm n C14 1
   H2O + Phosphatidylglycerophosphate ditetradec 7 enoyl -> Phosphate + H + Phosphatidylglycerol ditetradec 7 enoyl  (cytosol_0)
   Genes: RefSeq_._1313290_._3_._CP005079_._CDS_._630441_._630929_._rev

1441. CTP ethanolamine phosphate cytidylyltransferase
   CTP + Ciliatine <-> PPi + H + CMPciliatine  (cytosol_0)
   Genes: (fig|1313290.3.peg.499) or RefSeq.1313290.3.CP005079.CDS.496931.497908.rev

1442. isotetradecanoyl phosphatidate cytidylyltransferase
   CTP + 1 2 diisotetradecanoyl sn glycerol 3 phosphate <-> PPi + H + CDP 1 2 diisotetradecanoylglycerol  (cytosol_0)
   Genes: (fig|1313290.3.peg.195) or RefSeq.1313290.3.CP005079.CDS.184803.185570.fwd

1443. isotetradecanoyl CDPdiacylglycerol sn glycerol 3 phosphate 3 phosphatidyltransferase
   Glycerol 3 phosphate + CDP 1 2 diisotetradecanoylglycerol <-> CMP + Diisotetradecanoylphosphatidylglycerophosphate  (cytosol_0)
   Genes: RefSeq.1313290.3.CP005079.CDS.202007.202600.fwd or (fig|1313290.3.peg.212)

1444. isotetradecanoyl Phosphatidylglycerophosphate phosphohydrolase
   H2O + Diisotetradecanoylphosphatidylglycerophosphate -> Phosphate + H + Diisotetradecanoylphosphatidylglycerol  (cytosol_0)
   Genes: RefSeq_._1313290_._3_._CP005079_._CDS_._630441_._630929_._rev

1445. isotetradecanoyl cardiolipin synthase
   2 Diisotetradecanoylphosphatidylglycerol <-> Glycerol + Isotetradecanoylcardiolipin B subtilis  (cytosol_0)
   Genes: (fig|1313290.3.peg.1731) or RefSeq.1313290.3.CP005079.CDS.1666141.1667667.fwd

1446. anteisopentadecanoyl cardiolipin synthase
   2 Dianteisopentadecanoylphosphatidylglycerol <-> Glycerol + Anteisopentadecanoylcardiolipin B subtilis  (cytosol_0)
   Genes: (fig|1313290.3.peg.1731) or RefSeq.1313290.3.CP005079.CDS.1666141.1667667.fwd

1447. CDP diacylglycerol synthetase n C18 0
   CTP + 1 2 dioctadecanoyl sn glycerol 3 phosphate <-> PPi + H + CDP 1 2 dioctadecanoylglycerol  (cytosol_0)
   Genes: (fig|1313290.3.peg.195) or RefSeq.1313290.3.CP005079.CDS.184803.185570.fwd

1448. Phosphatidylglycerol synthase n C18 0
   Glycerol 3 phosphate + CDP 1 2 dioctadecanoylglycerol <-> CMP + Phosphatidylglycerophosphate dioctadecanoyl  (cytosol_0)
   Genes: RefSeq.1313290.3.CP005079.CDS.202007.202600.fwd or (fig|1313290.3.peg.212)

1449. phosphatidylglycerol phosphate phosphatase periplasm n C18 0
   H2O + Phosphatidylglycerophosphate dioctadecanoyl -> Phosphate + H + Phosphatidylglycerol dioctadecanoyl  (cytosol_0)
   Genes: RefSeq_._1313290_._3_._CP005079_._CDS_._630441_._630929_._rev

1450. CTP ethanolamine phosphate cytidylyltransferase
   CTP + Phosphoethanolamine <-> PPi + CDPethanolamine  (cytosol_0)
   Genes: (fig|1313290.3.peg.499) or RefSeq.1313290.3.CP005079.CDS.496931.497908.rev

1451. R07384
   CMP + 2 H + Plasmenylethanolamine <-> CDPethanolamine + 1 Alkenyl 2 acylglycerol  (cytosol_0)
   Genes: RefSeq.1313290.3.CP005079.CDS.119485.120447.fwd or (fig|1313290.3.peg.126)

1452. CDPethanolamine 1 alkyl 2 acylglycerol ethanolaminephosphotransferase
   CDPethanolamine + 1 Alkyl 2 acylglycerol <-> CMP + 2 H + 1 Alkyl 2 acylglycerophosphoethanolamine  (cytosol_0)
   Genes: RefSeq.1313290.3.CP005079.CDS.119485.120447.fwd or (fig|1313290.3.peg.126)

1453. CDP diacylglycerol synthetase n C12 0
   CTP + 1 2 didodecanoyl sn glycerol 3 phosphate <-> PPi + H + CDP 1 2 didodecanoylglycerol  (cytosol_0)
   Genes: (fig|1313290.3.peg.195) or RefSeq.1313290.3.CP005079.CDS.184803.185570.fwd

1454. Phosphatidylglycerol synthase n C12 0
   Glycerol 3 phosphate + CDP 1 2 didodecanoylglycerol <-> CMP + Phosphatidylglycerophosphate didodecanoyl  (cytosol_0)
   Genes: RefSeq.1313290.3.CP005079.CDS.202007.202600.fwd or (fig|1313290.3.peg.212)

1455. phosphatidylglycerol phosphate phosphatase periplasm n C14 0
   H2O + Phosphatidylglycerophosphate didodecanoyl -> Phosphate + H + Phosphatidylglycerol didodecanoyl  (cytosol_0)
   Genes: RefSeq_._1313290_._3_._CP005079_._CDS_._630441_._630929_._rev

1456. CDP diacylglycerol synthetase n C16 1
   CTP + 1 2 dihexadec 9 enoyl sn glycerol 3 phosphate <-> PPi + H + CDP 1 2 dihexadec 9 enoylglycerol  (cytosol_0)
   Genes: (fig|1313290.3.peg.195) or RefSeq.1313290.3.CP005079.CDS.184803.185570.fwd

1457. Phosphatidylglycerol synthase n C16 1
   Glycerol 3 phosphate + CDP 1 2 dihexadec 9 enoylglycerol <-> CMP + Phosphatidylglycerophosphate dihexadec 9 enoyl  (cytosol_0)
   Genes: RefSeq.1313290.3.CP005079.CDS.202007.202600.fwd or (fig|1313290.3.peg.212)

1458. phosphatidylglycerol phosphate phosphatase periplasm n C16 1
   H2O + Phosphatidylglycerophosphate dihexadec 9 enoyl -> Phosphate + H + Phosphatidylglycerol dihexadec 9 enoyl  (cytosol_0)
   Genes: RefSeq_._1313290_._3_._CP005079_._CDS_._630441_._630929_._rev

1459. anteisopentadecanoyl phosphatidate cytidylyltransferase
   CTP + 1 2 dianteisopentadecanoyl sn glycerol 3 phosphate <-> PPi + H + CDP 1 2 dianteisopentadecanoylglycerol  (cytosol_0)
   Genes: (fig|1313290.3.peg.195) or RefSeq.1313290.3.CP005079.CDS.184803.185570.fwd

1460. anteisopentadecanoyl CDPdiacylglycerol sn glycerol 3 phosphate 3 phosphatidyltransferase
   Glycerol 3 phosphate + CDP 1 2 dianteisopentadecanoylglycerol <-> CMP + Dianteisopentadecanoylphosphatidylglycerophosphate  (cytosol_0)
   Genes: RefSeq.1313290.3.CP005079.CDS.202007.202600.fwd or (fig|1313290.3.peg.212)

1461. anteisopentadecanoyl Phosphatidylglycerophosphate phosphohydrolase
   H2O + Dianteisopentadecanoylphosphatidylglycerophosphate -> Phosphate + H + Dianteisopentadecanoylphosphatidylglycerol  (cytosol_0)
   Genes: RefSeq_._1313290_._3_._CP005079_._CDS_._630441_._630929_._rev

1462. CTP N methylethanolamine phosphate cytidylyltransferase
   CTP + N Methylethanolamine phosphate <-> PPi + CDP N methylethanolamine  (cytosol_0)
   Genes: (fig|1313290.3.peg.1260) or (fig|1313290.3.peg.428) or RefSeq.1313290.3.CP005079.CDS.1196929.1197567.rev or (fig|1313290.3.peg.429)

1463. UTP ammonia ligase ADP forming
   ATP + NH3 + UTP <-> ADP + Phosphate + CTP + 2 H  (cytosol_0)
   Genes: fig|1313290.3.peg.1303

1464. CTP 3 deoxy D manno octulosonate cytidylyltransferase
   CTP + KDO -> PPi + H + CMP KDO  (cytosol_0)
   Genes: (fig|1313290.3.peg.195) or RefSeq.1313290.3.CP005079.CDS.184803.185570.fwd

1465. CTP 2 C Methyl D erythritol 4 phosphate cytidylyltransferase
   CTP + 2 C methyl D erythritol4 phosphate <-> PPi + 4 cytidine5 diphospho 2 C methyl D erythritol  (cytosol_0)
   Genes: (fig|1313290.3.peg.1260) or (fig|1313290.3.peg.428) or RefSeq.1313290.3.CP005079.CDS.1196929.1197567.rev or (fig|1313290.3.peg.429)

1466. ATP 4 Cytidine 5 diphospho 2 C methyl D erythritol 2 phosphotransferase
   ATP + 4 cytidine5 diphospho 2 C methyl D erythritol <-> ADP + H + 2 phospho 4 cytidine5 diphospho 2 C methyl D erythritol  (cytosol_0)
   Genes: RefSeq.1313290.3.CP005079.CDS.1258271.1259113.rev or (fig|1313290.3.peg.1328)

1467. CTP sn glycerol 3 phosphate cytidylyltransferase
   CTP + Glycerol 3 phosphate <-> PPi + CDPglycerol  (cytosol_0)
   Genes: RefSeq.1313290.3.CP005079.CDS.1042185.1042577.rev or (fig|1313290.3.peg.1100)

1468. isohexadecanoyl lipoteichoic acid synthesis n24 linked unsubstituted
   24 CDPglycerol + Diglucosyl 1 2 diisohexadecanoylglycerol <-> 24 CMP + 24 H + Isohexadecanoyllipoteichoic acid n24 linked unsubstituted  (cytosol_0)
   Genes: RefSeq.1313290.3.CP005079.CDS.18800.19945.fwd or (fig|1313290.3.peg.21) or RefSeq.1313290.3.CP005079.CDS.1042647.1043831.rev or (fig|1313290.3.peg.1101)

1469. isoheptadecanoyl lipoteichoic acid synthesis n24 linked unsubstituted
   24 CDPglycerol + Diglucosyl 1 2 diisoheptadecanoylglycerol <-> 24 CMP + 24 H + Isoheptadecanoyllipoteichoic acid n24 linked unsubstituted  (cytosol_0)
   Genes: RefSeq.1313290.3.CP005079.CDS.18800.19945.fwd or (fig|1313290.3.peg.21) or RefSeq.1313290.3.CP005079.CDS.1042647.1043831.rev or (fig|1313290.3.peg.1101)

1470. isoheptadecanoyl lipoteichoic acid synthesis n24 linked glucose substituted
   24 UDP glucose + Isoheptadecanoyllipoteichoic acid n24 linked unsubstituted -> 24 UDP + Isoheptadecanoyllipoteichoic acid n24 linked glucose substituted  (cytosol_0)
   Genes: unknown gene

1471. stearoyl lipoteichoic acid synthesis n24 linked unsubstituted
   24 CDPglycerol + Diglucosyl 1 2 distearoylglycerol <-> 24 CMP + 24 H + Stearoyllipoteichoic acid n24 linked unsubstituted  (cytosol_0)
   Genes: RefSeq.1313290.3.CP005079.CDS.18800.19945.fwd or (fig|1313290.3.peg.21) or RefSeq.1313290.3.CP005079.CDS.1042647.1043831.rev or (fig|1313290.3.peg.1101)

1472. stearoyl lipoteichoic acid synthesis n24 linked glucose substituted
   24 UDP glucose + Stearoyllipoteichoic acid n24 linked unsubstituted -> 24 UDP + Stearoyllipoteichoic acid n24 linked glucose substituted  (cytosol_0)
   Genes: unknown gene

1473. isotetradecanoyl lipoteichoic acid synthesis n24 linked unsubstituted
   24 CDPglycerol + Diglucosyl 1 2 diisotetradecanoylglycerol <-> 24 CMP + 24 H + Isotetradecanoyllipoteichoic acid n24 linked unsubstituted  (cytosol_0)
   Genes: RefSeq.1313290.3.CP005079.CDS.18800.19945.fwd or (fig|1313290.3.peg.21) or RefSeq.1313290.3.CP005079.CDS.1042647.1043831.rev or (fig|1313290.3.peg.1101)

1474. anteisopentadecanoyl lipoteichoic acid synthesis n24 linked unsubstituted
   24 CDPglycerol + Diglucosyl 1 2 dianteisopentadecanoylglycerol <-> 24 CMP + 24 H + Anteisopentadecanoyllipoteichoic acid n24 linked unsubstituted  (cytosol_0)
   Genes: RefSeq.1313290.3.CP005079.CDS.18800.19945.fwd or (fig|1313290.3.peg.21) or RefSeq.1313290.3.CP005079.CDS.1042647.1043831.rev or (fig|1313290.3.peg.1101)

1475. anteisoheptadecanoyl lipoteichoic acid synthesis n24 linked unsubstituted
   24 CDPglycerol + Diglucosyl 1 2 dianteisoheptadecanoylglycerol <-> 24 CMP + 24 H + Anteisoheptadecanoyllipoteichoic acid n24 linked unsubstituted  (cytosol_0)
   Genes: RefSeq.1313290.3.CP005079.CDS.18800.19945.fwd or (fig|1313290.3.peg.21) or RefSeq.1313290.3.CP005079.CDS.1042647.1043831.rev or (fig|1313290.3.peg.1101)

1476. anteisoheptadecanoyl lipoteichoic acid synthesis n24 linked glucose substituted
   24 UDP glucose + Anteisoheptadecanoyllipoteichoic acid n24 linked unsubstituted -> 24 UDP + Anteisoheptadecanoyllipoteichoic acid n24 linked glucose substituted  (cytosol_0)
   Genes: unknown gene

1477. isopentadecanoyl lipoteichoic acid synthesis n24 linked unsubstituted
   24 CDPglycerol + Diglucosyl 1 2 diisopentadecanoylglycerol <-> 24 CMP + 24 H + Isopentadecanoyllipoteichoic acid n24 linked unsubstituted  (cytosol_0)
   Genes: RefSeq.1313290.3.CP005079.CDS.18800.19945.fwd or (fig|1313290.3.peg.21) or RefSeq.1313290.3.CP005079.CDS.1042647.1043831.rev or (fig|1313290.3.peg.1101)

1478. myristoyl lipoteichoic acid synthesis n24 linked unsubstituted
   24 CDPglycerol + Diglucosyl 1 2 dimyristoylglycerol <-> 24 CMP + 24 H + Myristoyllipoteichoic acid n24 linked unsubstituted  (cytosol_0)
   Genes: RefSeq.1313290.3.CP005079.CDS.18800.19945.fwd or (fig|1313290.3.peg.21) or RefSeq.1313290.3.CP005079.CDS.1042647.1043831.rev or (fig|1313290.3.peg.1101)

1479. palmitoyl lipoteichoic acid synthesis n24 linked unsubstituted
   24 CDPglycerol + Diglucosyl 1 2 dipalmitoylglycerol <-> 24 CMP + 24 H + Palmitoyllipoteichoic acid n24 linked unsubstituted  (cytosol_0)
   Genes: RefSeq.1313290.3.CP005079.CDS.18800.19945.fwd or (fig|1313290.3.peg.21) or RefSeq.1313290.3.CP005079.CDS.1042647.1043831.rev or (fig|1313290.3.peg.1101)

1480. CDP diacylglycerol synthetase n C18 1
   CTP + 1 2 dioctadec 11 enoyl sn glycerol 3 phosphate <-> PPi + H + CDP 1 2 dioctadec 11 enoylglycerol  (cytosol_0)
   Genes: (fig|1313290.3.peg.195) or RefSeq.1313290.3.CP005079.CDS.184803.185570.fwd

1481. Phosphatidylglycerol synthase n C18 1
   Glycerol 3 phosphate + CDP 1 2 dioctadec 11 enoylglycerol <-> CMP + Phosphatidylglycerophosphate dioctadec 11 enoyl  (cytosol_0)
   Genes: RefSeq.1313290.3.CP005079.CDS.202007.202600.fwd or (fig|1313290.3.peg.212)

1482. phosphatidylglycerol phosphate phosphatase periplasm n C18 1
   H2O + Phosphatidylglycerophosphate dioctadec 11 enoyl -> Phosphate + H + Phosphatidylglycerol dioctadec 11 enoyl  (cytosol_0)
   Genes: RefSeq_._1313290_._3_._CP005079_._CDS_._630441_._630929_._rev

1483. CDP diacylglycerol synthetase n C16 0
   CTP + 1 2 dihexadecanoyl sn glycerol 3 phosphate <-> PPi + H + CDP 1 2 dihexadecanoylglycerol  (cytosol_0)
   Genes: (fig|1313290.3.peg.195) or RefSeq.1313290.3.CP005079.CDS.184803.185570.fwd

1484. Phosphatidylglycerol synthase n C16 0
   Glycerol 3 phosphate + CDP 1 2 dihexadecanoylglycerol <-> CMP + Phosphatidylglycerophosphate dihexadecanoyl  (cytosol_0)
   Genes: RefSeq.1313290.3.CP005079.CDS.202007.202600.fwd or (fig|1313290.3.peg.212)

1485. phosphatidylglycerol phosphate phosphatase periplasm n C16 0
   H2O + Phosphatidylglycerophosphate dihexadecanoyl -> Phosphate + H + Phosphatidylglycerol dihexadecanoyl  (cytosol_0)
   Genes: RefSeq_._1313290_._3_._CP005079_._CDS_._630441_._630929_._rev

1486. isopentadecanoyl phosphatidate cytidylyltransferase
   CTP + 1 2 diisopentadecanoyl sn glycerol 3 phosphate <-> PPi + H + CDP 1 2 diisopentadecanoylglycerol  (cytosol_0)
   Genes: (fig|1313290.3.peg.195) or RefSeq.1313290.3.CP005079.CDS.184803.185570.fwd

1487. CDP diacylglycerol synthetase n C14 0
   CTP + 1 2 ditetradecanoyl sn glycerol 3 phosphate <-> PPi + H + CDP 1 2 ditetradecanoylglycerol  (cytosol_0)
   Genes: (fig|1313290.3.peg.195) or RefSeq.1313290.3.CP005079.CDS.184803.185570.fwd

1488. Phosphatidylglycerol synthase n C14 0
   Glycerol 3 phosphate + CDP 1 2 ditetradecanoylglycerol <-> CMP + Phosphatidylglycerophosphate ditetradecanoyl  (cytosol_0)
   Genes: RefSeq.1313290.3.CP005079.CDS.202007.202600.fwd or (fig|1313290.3.peg.212)

1489. phosphatidylglycerol phosphate phosphatase periplasm n C14 0
   H2O + Phosphatidylglycerophosphate ditetradecanoyl -> Phosphate + H + Phosphatidylglycerol ditetradecanoyl  (cytosol_0)
   Genes: RefSeq_._1313290_._3_._CP005079_._CDS_._630441_._630929_._rev

1490. L Glutamine amidohydrolase
   H2O + L Glutamine -> NH3 + L Glutamate  (cytosol_0)
   Genes: (fig|1313290.3.peg.1479) or (fig|1313290.3.peg.1480)

1491. Pyridoxal 5 phosphate synthase
   L Glutamine + Glyceraldehyde3 phosphate + D Ribulose5 phosphate -> 3 H2O + Phosphate + Pyridoxal phosphate + L Glutamate + H  (cytosol_0)
   Genes: unknown gene

1492. aldehyde dehydrogenase glyoxylate NAD
   H2O + NAD + Glyoxalate <-> NADH + 2 H + Oxalate  (cytosol_0)
   Genes: RefSeq.1313290.3.CP005079.CDS.1262299.1263657.rev or (fig|1313290.3.peg.1334)

1493. R05465
   L Arginine + Glyceraldehyde3 phosphate <-> Phosphate + H + L N2 2 Carboxyethylarginine  (cytosol_0)
   Genes: RefSeq.1313290.3.CP005079.CDS.1223648.1224916.rev or (fig|1313290.3.peg.1296)

1494. 3 aminopropanal NAD oxidoreductase
   NADH + 2 H + beta Alanine <-> H2O + NAD + 3 Aminopropanal  (cytosol_0)
   Genes: RefSeq.1313290.3.CP005079.CDS.1262299.1263657.rev or (fig|1313290.3.peg.1334)

1495. ATP adenosine 5 phosphotransferase
   ATP + Adenosine <-> ADP + AMP + H  (cytosol_0)
   Genes: (fig|1313290.3.peg.594) or RefSeq.1313290.3.CP005079.CDS.578227.578523.rev or (fig|1313290.3.peg.593) or RefSeq.1313290.3.CP005079.CDS.578520.578831.rev

1496. S adenosyl L methionine S adenosyl L methionine 3 amino 3 carboxypropyltransferase
   3 S Adenosyl L methionine <-> 4 H + 3 5 Methylthioadenosine + Nicotianamine  (cytosol_0)
   Genes: fig|1313290.3.peg.60

1497. modelB_rxn03397_c0
   S Adenosyl L methionine + 2 Octaprenyl 6 methoxy 1 4 benzoquinone -> S Adenosyl homocysteine + H + 2 Octaprenyl 3 methyl 6 methoxy 1 4 benzoquinone  (cytosol_0)
   Genes: unknown gene

1498. 2 Octaprenyl 3 methyl 6 methoxy 1 4 benzoquinone NADPH2 oxygen oxidoreductase
   NADPH + O2 + H + 2 Octaprenyl 3 methyl 6 methoxy 1 4 benzoquinone -> H2O + NADP + 2 Octaprenyl 3 methyl 5 hydroxy 6 methoxy 1 4 benzoquinone  (cytosol_0)
   Genes: unknown gene

1499. R05614
   S Adenosyl L methionine + 2 Octaprenyl 3 methyl 5 hydroxy 6 methoxy 1 4 benzoquinone -> S Adenosyl homocysteine + H + Ubiquinone 8  (cytosol_0)
   Genes: unknown gene

1500. Spermidine synthase
   S Adenosyl L methionine + Putrescine -> CO2 + 5 Methylthioadenosine + Spermidine  (cytosol_0)
   Genes: unknown gene

1501. S adenosylmethione 2 demethylmenaquinone methyltransferase
   S Adenosyl L methionine + 2 Demethylmenaquinone 8 -> S Adenosyl homocysteine + H + Menaquinone 8  (cytosol_0)
   Genes: unknown gene

1502. NADH dehydrogenase menaquinone 8 0 protons
   NADH + H + Menaquinone 8 -> NAD + Menaquinol 8  (cytosol_0)
   Genes: fig|1313290.3.peg.516

1503. L Lactate dehydrogenase menaquinone
   L Lactate + Menaquinone 8 -> Pyruvate + Menaquinol 8  (cytosol_0)
   Genes: RefSeq.1313290.3.CP005079.CDS.1407843.1408784.fwd or (fig|1313290.3.peg.1472)

1504. S adenosyl L methionine uroporphyrin III C methyltransferase
   2 S Adenosyl L methionine + UroporphyrinogenIII -> 2 S Adenosyl homocysteine + H + Precorrin 2  (cytosol_0)
   Genes: unknown gene

1505. S Adenosyl L methionine uroporphyrin III C methyltransferase
   NAD + Precorrin 2 -> NADH + 2 H + Sirohydrochlorin  (cytosol_0)
   Genes: unknown gene

1506. S Adenosyl L methionine uroporphyrin III C methyltransferase
   Sirohydrochlorin + Fe2 -> 2 H + Siroheme  (cytosol_0)
   Genes: unknown gene

1507. S adenosyl L methionine 3 all trans octaprenylbenzene 1 2 diol 2 O methyltransferase
   S Adenosyl L methionine + 2 Octaprenyl 6 hydroxyphenol -> S Adenosyl homocysteine + H + 2 Octaprenyl 6 methoxyphenol  (cytosol_0)
   Genes: unknown gene

1508. 2 octaprenyl 6 methoxyphenol hydroxylase
   O2 + 2 Octaprenyl 6 methoxyphenol -> H2O + 2 Octaprenyl 6 methoxy 1 4 benzoquinone  (cytosol_0)
   Genes: unknown gene

1509. L leucine NAD oxidoreductase deaminating
   H2O + NAD + L Leucine -> NADH + NH3 + H + 4MOP  (cytosol_0)
   Genes: unknown gene

1510. 4 methyl 2 oxopentanoate NAD oxidoreductase CoA mehtylpropanoylating
   NAD + CoA + 4MOP -> NADH + CO2 + Isovaleryl CoA  (cytosol_0)
   Genes: unknown gene

1511. L tyrosine carboxy lyase tyramine forming
   H + L Tyrosine -> CO2 + Tyramine  (cytosol_0)
   Genes: RefSeq_._1313290_._3_._CP005079_._CDS_._1118479_._1119903_._fwd

1512. L tyrosine phenol lyase deaminating pyruvate forming
   H2O + L Tyrosine -> NH3 + Pyruvate + Phenol  (cytosol_0)
   Genes: unknown gene

1513. 4 hydroxybenzoate carboxy lyase phenol forming
   CO2 + Phenol -> H + 4 Hydroxybenzoate  (cytosol_0)
   Genes: unknown gene

1514. all trans octaprenyl diphosphate 4 hydroxybenzoate 3 octaprenyltransferase
   4 Hydroxybenzoate + Farnesylfarnesylgeraniol -> PPi + H + 3 Octaprenyl 4 hydroxybenzoate  (cytosol_0)
   Genes: unknown gene

1515. 3 octaprenyl 4 hydroxybenzoate carboxy lyase
   H + 3 Octaprenyl 4 hydroxybenzoate -> CO2 + 2 Octaprenylphenol  (cytosol_0)
   Genes: unknown gene

1516. 2 octaprenylphenol hydroxylase
   O2 + 2 2 Octaprenylphenol -> 2 2 Octaprenyl 6 hydroxyphenol  (cytosol_0)
   Genes: unknown gene

1517. Prephenate NADP oxidoreductasedecarboxylating
   NADPH + CO2 + p hydroxyphenylpyruvate -> NADP + Prephenate  (cytosol_0)
   Genes: unknown gene

1518. Chorismate pyruvatemutase
   Prephenate -> Chorismate  (cytosol_0)
   Genes: unknown gene

1519. chorismate hydroxymutase
   Chorismate -> Isochorismate  (cytosol_0)
   Genes: unknown gene

1520. menaquinone biosynthesis protein related
   2 Oxoglutarate + H + Isochorismate -> CO2 + Pyruvate + SHCHC  (cytosol_0)
   Genes: unknown gene

1521. 1R 6R 6 hydroxy 2 succinylcyclohexa 2 4 diene 1 carboxylate hydrolyase 2 succinylbenzoate forming
   SHCHC -> H2O + Succinylbenzoate  (cytosol_0)
   Genes: unknown gene

1522. O Succinylbenzoate CoA ligase AMP forming
   ATP + CoA + Succinylbenzoate -> PPi + AMP + H + Succinylbenzoyl CoA  (cytosol_0)
   Genes: unknown gene

1523. O Succinylbenzoyl CoA 1 4 dihydroxy 2 naphthoate lyase
   Succinylbenzoyl CoA -> CoA + 1 4 Dihydroxy 2 naphthoate  (cytosol_0)
   Genes: unknown gene

1524. 1 4 dihydroxy 2 naphthoate octaprenyltransferase
   1 4 Dihydroxy 2 naphthoate + Farnesylfarnesylgeraniol -> CO2 + PPi + 2 Demethylmenaquinol 8  (cytosol_0)
   Genes: unknown gene

1525. quinone reductase
   NADH + H + 2 Demethylmenaquinone 8 <-> NAD + 2 Demethylmenaquinol 8  (cytosol_0)
   Genes: fig|1313290.3.peg.516

1526. D glucosamine 6 phosphate aminohydrolase ketol isomerizing
   H2O + D Glucosamine phosphate -> NH3 + D fructose 6 phosphate  (cytosol_0)
   Genes: RefSeq.1313290.3.CP005079.CDS.770536.771258.fwd or (fig|1313290.3.peg.818)

1527. D mannose 6 phosphate aldose ketose isomerase
   D mannose 6 phosphate <-> D fructose 6 phosphate  (cytosol_0)
   Genes: RefSeq.1313290.3.CP005079.CDS.1583772.1584734.fwd or (fig|1313290.3.peg.1643)

1528. D glucose 6 phosphate aldose ketose isomerase
   D glucose 6 phosphate <-> D fructose 6 phosphate  (cytosol_0)
   Genes: (fig|1313290.3.peg.1487) or RefSeq.1313290.3.CP005079.CDS.1423657.1425267.fwd

1529. beta D fructose 2 6 bisphosphate 2 phosphohydrolase
   H2O + D Fructose 2 6 bisphosphate <-> Phosphate + 2 H + D fructose 6 phosphate  (cytosol_0)
   Genes: RefSeq.1313290.3.CP005079.CDS.711910.714171.rev or RefSeq.1313290.3.CP005079.CDS.9885.11408.rev or (fig|1313290.3.peg.746)

1530. D Glucosamine 1 phosphate 1 6 phosphomutase
   D Glucosamine1 phosphate <-> D Glucosamine phosphate  (cytosol_0)
   Genes: RefSeq.1313290.3.CP005079.CDS.1444953.1446275.fwd or (fig|1313290.3.peg.1509)

1531. ATP beta D glucose 6 phosphotransferase
   ATP + beta D Glucose <-> ADP + H + beta D Glucose 6 phosphate  (cytosol_0)
   Genes: RefSeq_._1313290_._3_._CP005079_._CDS_._572776_._573690_._rev or RefSeq_._1313290_._3_._CP005079_._CDS_._1582831_._1583724_._fwd

1532. beta D Glucose 6 phosphate NADP 1 oxoreductase
   NADP + beta D Glucose 6 phosphate <-> NADPH + H + 6 phospho D glucono 1 5 lactone  (cytosol_0)
   Genes: (fig|1313290.3.peg.46) or RefSeq.1313290.3.CP005079.CDS.44742.46169.rev

1533. 6 Phospho D glucono 1 5 lactone lactonohydrolase
   H2O + 6 phospho D glucono 1 5 lactone -> H + 6 Phospho D gluconate  (cytosol_0)
   Genes: (fig|1313290.3.peg.1799) or RefSeq.1313290.3.CP005079.CDS.1728456.1729418.rev

1534. RXN 3341c
   NAD + 6 Phospho D gluconate <-> NADH + CO2 + D Ribulose5 phosphate  (cytosol_0)
   Genes: fig|1313290.3.peg.47

1535. 6 phospho D gluconate NADP 2 oxidoreductase decarboxylating
   NADP + 6 Phospho D gluconate -> NADPH + CO2 + D Ribulose5 phosphate  (cytosol_0)
   Genes: fig|1313290.3.peg.47

1536. D glucose 6 phosphate NADP 1 oxidoreductase
   NADP + D glucose 6 phosphate <-> NADPH + H + 6 phospho D glucono 1 5 lactone  (cytosol_0)
   Genes: (fig|1313290.3.peg.46) or RefSeq.1313290.3.CP005079.CDS.44742.46169.rev

1537. alpha D Glucose 1 phosphate 1 6 phosphomutase
   Glucose 1 phosphate <-> D glucose 6 phosphate  (cytosol_0)
   Genes: RefSeq_._1313290_._3_._CP005079_._CDS_._1183848_._1185515_._rev

1538. beta glucosidase
   H2O + beta Methylglucoside <-> D Glucose + Methanol  (cytosol_0)
   Genes: RefSeq.1313290.3.CP005079.CDS.1580561.1581952.fwd or (fig|1313290.3.peg.1640)

1539. D glucose 1 epimerase
   D Glucose <-> beta D Glucose  (cytosol_0)
   Genes: RefSeq.1313290.3.CP005079.CDS.651485.652468.rev or (fig|1313290.3.peg.675)

1540. 3 Ketolactose galactohydrolase
   H2O + 3 Ketolactose <-> beta D Glucose + 3 Keto beta D galactose  (cytosol_0)
   Genes: (fig|1313290.3.peg.340) or RefSeq.1313290.3.CP005079.CDS.334689.340964.fwd

1541. beta D Galactosyl 1 4 beta D glucosylceramide galactohydrolase
   H2O + LacCer <-> Galactose + Glucocerebroside  (cytosol_0)
   Genes: (fig|1313290.3.peg.340) or RefSeq.1313290.3.CP005079.CDS.334689.340964.fwd

1542. Gal beta1 3GalNAc beta1 4Gal beta1 4Glc beta1 1Cer galactohydrolase
   H2O + GA1 <-> Galactose + GA2  (cytosol_0)
   Genes: (fig|1313290.3.peg.340) or RefSeq.1313290.3.CP005079.CDS.334689.340964.fwd

1543. ATP D galactose 1 phosphotransferase
   ATP + Galactose <-> ADP + H + D Galactose 1 phosphate  (cytosol_0)
   Genes: (fig|1313290.3.peg.676) or (fig|1313290.3.peg.677)

1544. D Galactosyl N acetyl D galactosaminyl N acetylneuraminyl D galactosyl D glucosylceramide galactohydrolase
   H2O + GM1 <-> Galactose + GM2  (cytosol_0)
   Genes: (fig|1313290.3.peg.340) or RefSeq.1313290.3.CP005079.CDS.334689.340964.fwd

1545. R04634
   H2O + GM2 <-> Neu5Ac + GA2  (cytosol_0)
   Genes: RefSeq.1313290.3.CP005079.CDS.1580561.1581952.fwd or (fig|1313290.3.peg.1640)

1546. Acylneuraminyl hydrolase
   Neu5Ac + Cerebroside <-> H2O + GM4  (cytosol_0)
   Genes: RefSeq.1313290.3.CP005079.CDS.1580561.1581952.fwd or (fig|1313290.3.peg.1640)

1547. R03491
   Neu5Ac + LacCer <-> H2O + GM3  (cytosol_0)
   Genes: RefSeq.1313290.3.CP005079.CDS.1580561.1581952.fwd or (fig|1313290.3.peg.1640)

1548. CMP N acetylneuraminate alpha N acetylneuraminyl 2 3 beta D galactoside alpha 2 8 N acetylneuraminyltransferase
   CMP N acetylneuraminate + GM3 <-> CMP + H + GD3  (cytosol_0)
   Genes: fig|1313290.3.peg.453

1549. R05117
   H2O + GT1b <-> Neu5Ac + GD1b  (cytosol_0)
   Genes: RefSeq.1313290.3.CP005079.CDS.1580561.1581952.fwd or (fig|1313290.3.peg.1640)

1550. R04650
   Neu5Ac + GM1 <-> H2O + GD1a  (cytosol_0)
   Genes: RefSeq.1313290.3.CP005079.CDS.1580561.1581952.fwd or (fig|1313290.3.peg.1640)

1551. R04661
   CMP N acetylneuraminate + GD1a <-> CMP + H + GT1b  (cytosol_0)
   Genes: fig|1313290.3.peg.453

1552. Acylneuraminyl hydrolase
   Neu5Ac + GT1b <-> H2O + GQ1  (cytosol_0)
   Genes: RefSeq.1313290.3.CP005079.CDS.1580561.1581952.fwd or (fig|1313290.3.peg.1640)

1553. R05113
   CMP N acetylneuraminate + GT1a <-> CMP + H + GQ1  (cytosol_0)
   Genes: fig|1313290.3.peg.453

1554. R04649
   CMP N acetylneuraminate + GM1 <-> CMP + H + GD1b  (cytosol_0)
   Genes: fig|1313290.3.peg.453

1555. R04632
   CMP N acetylneuraminate + GM2 <-> CMP + H + GD2  (cytosol_0)
   Genes: fig|1313290.3.peg.453

1556. R06099
   H2O + LacCer <-> beta D Galactose + Glucocerebroside  (cytosol_0)
   Genes: (fig|1313290.3.peg.340) or RefSeq.1313290.3.CP005079.CDS.334689.340964.fwd

1557. 3 phospho D glycerate 1 2 phosphomutase
   H + 1 3 Bisphospho D glycerate <-> DPG  (cytosol_0)
   Genes: fig|1313290.3.peg.1246

1558. D erythrose 4 phosphate NAD oxidoreductase
   H2O + NAD + D Erythrose4 phosphate -> NADH + 2 H + 4 Phosphoerythronate  (cytosol_0)
   Genes: fig|1313290.3.peg.1198

1559. Lysophospholipase L1 2 acylglycerophosphotidate n C16 0 periplasm
   H2O + 1 hexadecanoyl sn glycerol 3 phosphate <-> 2 H + Glycerol 3 phosphate + Palmitate  (cytosol_0)
   Genes: RefSeq.1313290.3.CP005079.CDS.1477822.1478649.fwd or (fig|1313290.3.peg.1542) or RefSeq.1313290.3.CP005079.CDS.1031249.1032103.rev or (fig|1313290.3.peg.1090) or RefSeq.1313290.3.CP005079.CDS.779614.780420.rev or (fig|1313290.3.peg.828)

1560. Lysophospholipase L2 2 acylglycerophosphotidate n C18 0
   H2O + 2 octadecanoyl sn glycerol 3 phosphate <-> 2 H + Glycerol 3 phosphate + ocdca  (cytosol_0)
   Genes: RefSeq.1313290.3.CP005079.CDS.1477822.1478649.fwd or (fig|1313290.3.peg.1542) or RefSeq.1313290.3.CP005079.CDS.1031249.1032103.rev or (fig|1313290.3.peg.1090) or RefSeq.1313290.3.CP005079.CDS.779614.780420.rev or (fig|1313290.3.peg.828)